Glycerol degradation via glycerol kinase pathway in Venturia effusa

Class: Polyol metabolism. Proteins placed by automatic annotation (unreviewed entries).

Other members. Genes: FKW77_004660 (A0A517LH32), FKW77_007529 (A0A517LKK7)
